A KEGG organism pathway
Organism: Moellerella wisconsensis (Prokaryotes > Bacteria > Enterobacteria > Moellerella)
Genes are placed on KEGG's reference pathway by orthology. The organism may not use every step.

Reaction sequence 1
Step 1: L-Glutamate => L-Glutamyl 5-phosphate. ATP + L-Glutamate <=> ADP + L-Glutamyl 5-phosphate (R00239, EC 2.7.2.11). Catalysed by glutamate 5-kinase: proB (MNY66_03350).
Step 2: L-Glutamyl 5-phosphate => L-Glutamate 5-semialdehyde. L-Glutamate 5-semialdehyde + Orthophosphate + NADP+ <=> L-Glutamyl 5-phosphate + NADPH + H+ (R03313, EC 1.2.1.41). Catalysed by glutamate-5-semialdehyde dehydrogenase: proA (MNY66_03355).
Step 3: L-Glutamate 5-semialdehyde <=> (S)-1-Pyrroline-5-carboxylate. L-Glutamate 5-semialdehyde <=> (S)-1-Pyrroline-5-carboxylate + H2O (R03314). Non-enzymatic.
Step 4: (S)-1-Pyrroline-5-carboxylate <=> L-Proline. L-Proline + NADP+ <=> (S)-1-Pyrroline-5-carboxylate + NADPH + H+ (R01251, EC 1.5.1.2). Catalysed by pyrroline-5-carboxylate reductase: proC (MNY66_03190).

Reaction sequence 2
Step 1: L-Proline => (S)-1-Pyrroline-5-carboxylate. L-Proline + Quinone <=> (S)-1-Pyrroline-5-carboxylate + Hydroquinone (R01253, EC 1.5.5.2). Catalysed by RHH-type transcriptional regulator, proline utilization regulon repressor / proline dehydrogenase / delta 1-pyrroline-5-carboxylate dehydrogenase: putA (MNY66_06265).
Step 2: (S)-1-Pyrroline-5-carboxylate <=> L-Glutamate 5-semialdehyde. L-Glutamate 5-semialdehyde <=> (S)-1-Pyrroline-5-carboxylate + H2O (R03314). Non-enzymatic.
Step 3: L-Glutamate 5-semialdehyde => L-Glutamate. L-Glutamate 5-semialdehyde + NADP+ + H2O <=> L-Glutamate + NADPH + H+ (R13148, EC 1.2.1.88). Catalysed by RHH-type transcriptional regulator, proline utilization regulon repressor / proline dehydrogenase / delta 1-pyrroline-5-carboxylate dehydrogenase: putA.

Reaction sequence 3 (genes listed for only part of it)
Step 1: L-Arginine => Agmatine. L-Arginine <=> Agmatine + CO2 (R00566, EC 4.1.1.19). Catalysed by arginine decarboxylase: speA (MNY66_11360).
Step 2: Agmatine => Putrescine. Agmatine + H2O <=> Putrescine + Urea (R01157, EC 3.5.3.11). Catalysed by agmatinase: speB (MNY66_11355).
Step 3: New starting compound: S-Adenosyl-L-methionine => S-Adenosylmethioninamine. Reaction R00178. No gene is listed for this step.
Step 4: S-Adenosylmethioninamine + Putrescine => Spermidine. Reaction R01920. No gene is listed for this step.

Further reactions
  gamma-L-Glutamylputrescine => gamma-Glutamyl-gamma-aminobutyraldehyde. gamma-L-Glutamylputrescine + H2O + Oxygen <=> gamma-Glutamyl-gamma-aminobutyraldehyde + Ammonia + Hydrogen peroxide (R07415, EC 1.4.3.-). Catalysed by gamma-glutamylputrescine oxidase: MNY66_13460.
  (S)-1-Pyrroline-5-carboxylate <=> L-Proline. L-Proline + NAD+ <=> (S)-1-Pyrroline-5-carboxylate + NADH + H+ (R01248, EC 1.5.1.2). Catalysed by pyrroline-5-carboxylate reductase: proC.
  Putrescine => N-Acetylputrescine. Acetyl-CoA + Putrescine <=> CoA + N-Acetylputrescine (R01154, EC 2.3.1.57). Catalysed by diamine N-acetyltransferase: speG (MNY66_08965), MNY66_13125.
  L-Glutamate 5-semialdehyde => L-Glutamate. L-Glutamate 5-semialdehyde + NAD+ + H2O <=> L-Glutamate + NADH + H+ (R00245, EC 1.2.1.88). Catalysed by RHH-type transcriptional regulator, proline utilization regulon repressor / proline dehydrogenase / delta 1-pyrroline-5-carboxylate dehydrogenase: putA.
  (S)-1-Pyrroline-5-carboxylate => L-Glutamate. (S)-1-Pyrroline-5-carboxylate + NAD+ + 2 H2O <=> L-Glutamate + NADH + H+ (R00707, EC 1.2.1.88). Catalysed by RHH-type transcriptional regulator, proline utilization regulon repressor / proline dehydrogenase / delta 1-pyrroline-5-carboxylate dehydrogenase: putA.
  L-1-Pyrroline-3-hydroxy-5-carboxylate => Hydroxyproline. Hydroxyproline + NAD+ <=> L-1-Pyrroline-3-hydroxy-5-carboxylate + NADH + H+ (R03291, EC 1.5.1.2). Catalysed by pyrroline-5-carboxylate reductase: proC.
  L-1-Pyrroline-3-hydroxy-5-carboxylate => Hydroxyproline. Hydroxyproline + NADP+ <=> L-1-Pyrroline-3-hydroxy-5-carboxylate + NADPH + H+ (R03293, EC 1.5.1.2). Catalysed by pyrroline-5-carboxylate reductase: proC.
  L-4-Hydroxyglutamate semialdehyde => L-erythro-4-Hydroxyglutamate. L-erythro-4-Hydroxyglutamate + NADH + H+ <=> L-4-Hydroxyglutamate semialdehyde + NAD+ + H2O (R05051, EC 1.2.1.88). Catalysed by RHH-type transcriptional regulator, proline utilization regulon repressor / proline dehydrogenase / delta 1-pyrroline-5-carboxylate dehydrogenase: putA.
  L-erythro-4-Hydroxyglutamate => (4R)-4-Hydroxy-2-oxoglutarate. L-erythro-4-Hydroxyglutamate + 2-Oxoglutarate <=> (4R)-4-Hydroxy-2-oxoglutarate + L-Glutamate (R05052, EC 2.6.1.1). Catalysed by aspartate aminotransferase: MNY66_05085.
  L-erythro-4-Hydroxyglutamate => (4R)-4-Hydroxy-2-oxoglutarate. D-Aspartate + (4R)-4-Hydroxy-2-oxoglutarate <=> Oxaloacetate + L-erythro-4-Hydroxyglutamate (R05053, EC 2.6.1.21). Catalysed by D-alanine transaminase: MNY66_09635.
  L-1-Pyrroline-3-hydroxy-5-carboxylate => L-erythro-4-Hydroxyglutamate. L-1-Pyrroline-3-hydroxy-5-carboxylate + NAD+ + 2 H2O <=> L-erythro-4-Hydroxyglutamate + NADH + H+ (R04444, EC 1.2.1.88). Catalysed by RHH-type transcriptional regulator, proline utilization regulon repressor / proline dehydrogenase / delta 1-pyrroline-5-carboxylate dehydrogenase: putA.
  L-1-Pyrroline-3-hydroxy-5-carboxylate => L-erythro-4-Hydroxyglutamate. L-1-Pyrroline-3-hydroxy-5-carboxylate + NADP+ + 2 H2O <=> L-erythro-4-Hydroxyglutamate + NADPH + H+ (R04445, EC 1.2.1.88). Catalysed by RHH-type transcriptional regulator, proline utilization regulon repressor / proline dehydrogenase / delta 1-pyrroline-5-carboxylate dehydrogenase: putA.

Name of this pathway: Arginine and proline metabolism - Moellerella wisconsensis
KEGG pathway mwi00330
Class: Metabolism > Amino acid metabolism

Modules complete in this genome
  Proline biosynthesis, glutamate => proline (M00015)
  Proline degradation, proline => glutamate (M00970)
